L-threonine degradation via oxydo-reductase pathway in Amphiplicatus metriothermophilus

Class: Amino-acid degradation. Proteins placed by automatic annotation (unreviewed entries).

Sub-pathway: glycine from L-threonine
Step 1 of 2: L-threonine 3-dehydrogenase (EC 1.1.1.103). Genes: tdh (SAMN06297382_1018, A0A239PPZ6)
  L-threonine + NAD(+) = (2S)-2-amino-3-oxobutanoate + NADH + H(+) [RHEA:13161]
Step 2 of 2: glycine C-acetyltransferase (EC 2.3.1.29). Genes: kbl (SAMN06297382_2462, A0A239PX16)
  glycine + acetyl-CoA = (2S)-2-amino-3-oxobutanoate + CoA [RHEA:20736]
